mannitol biosynthesis

Organism: Manihot esculenta
Source: CassavaCyc enzyme list, placed on PMN pathways by enzyme name (computationally predicted pathway/genome database)

Steps:
1. β-D-fructofuranose 6-phosphate <=> D-mannopyranose 6-phosphate (EC 5.3.1.8; MANNPISOM-RXN)
   enzyme: mannose-6-phosphate isomerase, encoded by Manes.01G110800, Manes.02G069000
2. D-mannopyranose 6-phosphate + NADPH + H+ => NADP+ + D-mannitol 1-phosphate (EC 1.1.1.224; MANNOSE-6-PHOSPHATE-6-REDUCTASE-RXN)
   enzyme: mannose 6-phosphate reductase, encoded by Manes.04G082800
3. H2O + D-mannitol 1-phosphate => phosphate + D-mannitol (EC 3.1.3.22; MANNITOL-1-PHOSPHATASE-RXN)
   no enzyme is linked to this step in the database

Genes (3): Manes.01G110800, Manes.02G069000, Manes.04G082800

Identifier: PWY-3881
Pathway class: Alditol Biosynthesis
Evidence in the reference record: computational

Summary (from the reference record of this pathway):
Mannitol, a six carbon polyol, is the most widely distributed sugar alcohol in nature and has been reported in more than 100 species of vascular plants. Mannitol is known as a 'compatible solute' because its accumulation does not interfere with normal metabolism. High compatible solute concentrations prevent loss of water or balance salt accumulation; however protection may also occur at concentrations too low for significant osmotic effects. It has been suggested that sugar alcohols, because of their water-like hydroxyl groups, may mimic the structure of water and maintain an artificial sphere of hydration around macromolecules. They have also been postulated as scavengers of activated oxygen species preventing peroxidation of lipids and resulting cell damage. In plants, mannitol comprises a significant portion of the soluble carbohydrates in many species. Mannitol synthesis occurs simultaneously with either sucrose synthesis or with raffinose saccharide synthesis. To date no plants have been found that only produce mannitol. Mannitol is a major photosynthetic product and form of transportable carbohydrate comprising 10 to 60% of the soluble carbohydrates. Additionally, mannitol-producing plants exhibit a high degree of salt tolerance. In higher plants, mannitol biosynthesis occurs via the isomerization of fructose-6-phosphate to mannose-6-phosphate which is in turn converted to mannitol-1-phosphate by the NADPH-dependent mannose-6-phosphate reductase, M6PR. The final step of conversion of mannitol-1-phosphate to mannitol is irreversible. Interestingly, transgenic Arabidopsis plants overexpressing Apium graveolens M6PR were shown to produce mannitol but also a mannitol-derivative: 1-O-β-D-glucopyranosyl-D-mannitol (GPM), one of two constituents of the industrial sweetener isomalt. Incidentally, these transgenic plants were also shown to have increased salt-tolerance without any observed phenotypical defects.
